Organism: Panicum hallii
Source: MapMan bin assignment (PLAZA 5.0)

Genes assigned to this bin (1):
- Pahal.5G156700

MapMan bin: Lipid metabolism > lipid A biosynthesis > lipid-A-disaccharide synthase (LpxB)
Identifier: 5.6.4
Parent bin: Lipid metabolism > lipid A biosynthesis
